Organism: Urechidicola croceus LPB0138, genome GCF_001761325.1 (Bacteroidota); 2 of 18 orthologous groups of one pathway present.

- VirB4, Type IV secretion system ATPase VirB4 (COG3451): LPB138_RS11315 (WP_070237396.1, 800 aa)
- VirD4, Type IV secretion/DNA transfer system ATPase VirD4/TraG/TraD (COG3505): LPB138_RS11255 (WP_070237386.1, 527 aa)
Not found in this genome: VirB1 (COG6031), VirB2 (COG3838), VirB3 (COG3702), VirB5 (COG6032), VirB6 (COG3704), VirB7 (COG6033), VirB8 (COG3736), VirB9 (COG3504), VirB10 (COG2948), VirB11 (COG0630), VirD2 (COG3843), VirJ (COG3946), TraF (COG4959), TrbD (COG5268), TrbF (COG3701), TrbL (COG3846)

Pathway or system: Type IV secretion system.
